Organism: Gemmatimonas aurantiaca T-27, genome GCF_000010305.1 (Other_Bacteria); 1 of 4 orthologous groups of one pathway present.

- TamB, Autotransporter translocation and assembly protein TamB (COG2911): GAU_RS03100 (WP_012682098.1, 1520 aa), GAU_RS10600 (WP_012683556.1, 1574 aa)
Not found in this genome: FhaC (COG2831), Hia (COG5295), EstA (COG5571)

Pathway or system: Type V secretion system.
